A KEGG organism pathway
Organism: Pyrococcus abyssi (Prokaryotes > Archaea > Methanobacteriota > Pyrococcus)
Genes are placed on KEGG's reference pathway by orthology. The organism may not use every step.

Reaction sequence 1
1. D-Fructose 6-phosphate <=> D-arabino-Hex-3-ulose 6-phosphate. D-arabino-Hex-3-ulose 6-phosphate <=> D-Fructose 6-phosphate (R05339, EC 5.3.1.27). Catalysed by 3-hexulose-6-phosphate synthase / 6-phospho-3-hexuloisomerase: PAB1222.
2. D-arabino-Hex-3-ulose 6-phosphate <=> D-Ribulose 5-phosphate. D-Ribulose 5-phosphate + Formaldehyde <=> D-arabino-Hex-3-ulose 6-phosphate (R05338, EC 4.1.2.43). Catalysed by 3-hexulose-6-phosphate synthase / 6-phospho-3-hexuloisomerase: PAB1222.
3. D-Ribulose 5-phosphate <=> D-Ribose 5-phosphate. D-Ribose 5-phosphate <=> D-Ribulose 5-phosphate (R01056, EC 5.3.1.6). Catalysed by ribose 5-phosphate isomerase A: rpi (PAB0522).

Reaction sequence 2 (genes listed for only part of it)
1. D-Fructose 6-phosphate + D-Glyceraldehyde 3-phosphate <=> D-Erythrose 4-phosphate + D-Xylulose 5-phosphate (R01067, EC 2.2.1.1). Catalysed by transketolase: tkt1 (PAB0295), tkt2 (PAB0296).
2. D-Erythrose 4-phosphate + D-Fructose 6-phosphate <=> Sedoheptulose 7-phosphate + D-Glyceraldehyde 3-phosphate. Reaction R08575. No gene is listed for this step.
3. Sedoheptulose 7-phosphate + D-Glyceraldehyde 3-phosphate <=> D-Ribose 5-phosphate + D-Xylulose 5-phosphate (R01641, EC 2.2.1.1). Catalysed by transketolase: tkt1, tkt2.
4. D-Xylulose 5-phosphate <=> D-Ribulose 5-phosphate. Reaction R01529. No gene is listed for this step.
5. D-Ribulose 5-phosphate <=> D-Ribose 5-phosphate. Reaction R01056 (rpi), as in step 3 of reaction sequence 1.

Further reactions
- D-Fructose 6-phosphate <=> alpha-D-Glucose 6-phosphate. alpha-D-Glucose 6-phosphate <=> D-Fructose 6-phosphate (R13199, EC 5.3.1.9). Catalysed by glucose-6-phosphate isomerase, archaeal: PAB1199.
- alpha-D-Glucose 6-phosphate <=> beta-D-Glucose 6-phosphate (R02739, EC 5.3.1.9). Catalysed by glucose-6-phosphate isomerase, archaeal: PAB1199.
- D-Fructose 1,6-bisphosphate <=> D-Glyceraldehyde 3-phosphate. D-Fructose 1,6-bisphosphate <=> Glycerone phosphate + D-Glyceraldehyde 3-phosphate (R01068, EC 4.1.2.13). Catalysed by fructose 1,6-bisphosphate aldolase/phosphatase: PAB1515; fructose-bisphosphate aldolase, class I: PAB0049.
- D-Ribose 5-phosphate <=> 5-Phospho-alpha-D-ribose 1-diphosphate. ATP + D-Ribose 5-phosphate <=> AMP + 5-Phospho-alpha-D-ribose 1-diphosphate (R01049, EC 2.7.6.1). Catalysed by ribose-phosphate pyrophosphokinase: prsA (PAB1114).
- D-Glyceraldehyde => D-Glycerate. D-Glyceraldehyde + H2O + Oxidized ferredoxin <=> D-Glycerate + H+ + Reduced ferredoxin (R08571, EC 1.2.7.5). Catalysed by aldehyde:ferredoxin oxidoreductase: aor-2 (PAB0647), PAB2085, PAB2330, for (PAB0798).
- D-Fructose 1,6-bisphosphate => D-Fructose 6-phosphate. D-Fructose 1,6-bisphosphate + H2O <=> D-Fructose 6-phosphate + Orthophosphate (R00762, EC 3.1.3.11). Catalysed by fructose 1,6-bisphosphate aldolase/phosphatase: PAB1515.
- D-Fructose 6-phosphate => D-Fructose 1,6-bisphosphate. ADP + D-Fructose 6-phosphate <=> AMP + D-Fructose 1,6-bisphosphate (R05805, EC 2.7.1.146). Catalysed by ADP-dependent phosphofructokinase/glucokinase: PAB2013, PAB0967.
- alpha-D-Glucose 6-phosphate <=> beta-D-Fructose 6-phosphate (R02740, EC 5.3.1.9). Catalysed by glucose-6-phosphate isomerase, archaeal: PAB1199.
- D-Glycerate => 2-Phospho-D-glycerate. D-Glycerate + ATP <=> 2-Phospho-D-glycerate + ADP (R08572, EC 2.7.1.165). Catalysed by glycerate 2-kinase: PAB1021.
- alpha-D-Ribose 1-phosphate <=> D-Ribose 5-phosphate (R01057, EC 5.4.2.2). Catalysed by phosphomannomutase / phosphoglucomutase: pmm (PAB0819).
- D-Ribose 1,5-bisphosphate <=> D-Ribulose 1,5-bisphosphate (R10555, EC 5.3.1.29). Catalysed by ribose 1,5-bisphosphate isomerase: PAB2402.
- alpha-D-Ribose 1-phosphate => D-Ribose 1,5-bisphosphate. ADP + alpha-D-Ribose 1-phosphate <=> AMP + D-Ribose 1,5-bisphosphate (R11535, EC 2.7.1.212). Catalysed by alpha-D-ribose-1-phosphate 5-kinase (ADP): rbsk (PAB0280).

Compounds on the reference map, across all species
Pyruvate; D-Glucose; D-Ribose 5-phosphate; D-Glyceraldehyde 3-phosphate; 5-Phospho-alpha-D-ribose 1-diphosphate; D-Ribose; 3-Phospho-D-glycerate; D-Glucono-1,5-lactone; D-Ribulose 5-phosphate; 2-Dehydro-3-deoxy-D-gluconate; beta-D-Glucose; D-Xylulose 5-phosphate; D-Gluconic acid; D-Glycerate; D-Erythrose 4-phosphate; 6-Phospho-D-gluconate; D-Glyceraldehyde; alpha-D-Ribose 1-phosphate; 2-Phospho-D-glycerate; alpha-D-Glucose 6-phosphate; 2-Deoxy-D-ribose 1-phosphate; 2-Deoxy-D-ribose 5-phosphate; D-Ribose 1,5-bisphosphate; beta-D-Glucose 6-phosphate; 6-Phospho-2-dehydro-D-gluconate; D-Glucono-1,5-lactone 6-phosphate; Deoxyribose; 2-Amino-2-deoxy-D-gluconate; 2-Dehydro-3-deoxy-6-phospho-D-gluconate; beta-D-Fructose 6-phosphate; beta-D-Fructose 1,6-bisphosphate; Sedoheptulose 7-phosphate; D-arabino-Hex-3-ulose 6-phosphate; 2-Keto-D-gluconic acid; D-Glucosaminate-6-phosphate

Name of this pathway: Pentose phosphate pathway - Pyrococcus abyssi
KEGG pathway pab00030
Class: Metabolism > Carbohydrate metabolism

The pentose phosphate pathway is a process of glucose turnover that produces NADPH as reducing equivalents and pentoses as essential parts of nucleotides. There are two different phases in the pathway. One is irreversible oxidative phase in which glucose-6P is converted to ribulose-5P by oxidative decarboxylation, and NADPH is generated. The other is reversible non-oxidative phase in which phosphorylated sugars are interconverted to generate xylulose-5P, ribulose-5P, and ribose-5P. Phosphoribosyl pyrophosphate (PRPP) formed from ribose-5P is an activated compound used in the biosynthesis of histidine and purine/pyrimidine nucleotides. This pathway map also shows the Entner-Doudoroff pathway where 6-P-gluconate is dehydrated and then cleaved into pyruvate and glyceraldehyde-3P.

Modules complete in this genome
- PRPP biosynthesis, ribose-5P => PRPP (M00005)
- Pentose phosphate pathway, archaea, fructose-6P => ribose-5P (M00580)
- Pentose bisphosphate pathway (nucleoside degradation), archaea, nucleoside/NMP => 3-PGA/glycerone phosphate (M00968)
